L-histidine biosynthesis in Clostridium puniceum

Class: Amino-acid biosynthesis. Proteins placed by automatic annotation (unreviewed entries).

Sub-pathway: L-histidine from 5-phospho-alpha-D-ribose 1-diphosphate
Step 1 of 9: ATP phosphoribosyltransferase (EC 2.4.2.17). Genes: hisG (CLPUN_37560, A0A1S8TAK5)
  1-(5-phospho-beta-D-ribosyl)-ATP + diphosphate = 5-phospho-alpha-D-ribose 1-diphosphate + ATP [RHEA:18473]
Step 2 of 9: phosphoribosyl-ATP diphosphatase (EC 3.6.1.31). Genes: hisE (CLPUN_37640, A0A1S8TAJ2)
  1-(5-phospho-beta-D-ribosyl)-ATP + H2O = 1-(5-phospho-beta-D-ribosyl)-5'-AMP + diphosphate + H(+) [RHEA:22828]
Step 3 of 9: phosphoribosyl-AMP cyclohydrolase (EC 3.5.4.19); phosphoribosyl-ATP diphosphatase (EC 3.6.1.31). Genes: hisI (CLPUN_37630, A0A1S8TA73)
  1-(5-phospho-beta-D-ribosyl)-5'-AMP + H2O = 1-(5-phospho-beta-D-ribosyl)-5-[(5-phospho-beta-D-ribosylamino)methylideneamino]imidazole-4-carboxamide [RHEA:20049]
  1-(5-phospho-beta-D-ribosyl)-ATP + H2O = 1-(5-phospho-beta-D-ribosyl)-5'-AMP + diphosphate + H(+) [RHEA:22828]
Step 4 of 9: 1-(5-phosphoribosyl)-5-[(5-phosphoribosylamino)methylideneamino]imidazole-4-carboxamide isomerase (EC 5.3.1.16). Genes: hisA (CLPUN_37610, A0A1S8TA51)
  1-(5-phospho-beta-D-ribosyl)-5-[(5-phospho-beta-D-ribosylamino)methylideneamino]imidazole-4-carboxamide = 5-[(5-phospho-1-deoxy-D-ribulos-1-ylimino)methylamino]-1-(5-phospho-beta-D-ribosyl)imidazole-4-carboxamide [RHEA:15469]
Step 5 of 9: imidazole glycerol-phosphate synthase (EC 4.3.2.10). Genes: hisF (CLPUN_37620, A0A1S8TA33)
  5-[(5-phospho-1-deoxy-D-ribulos-1-ylimino)methylamino]-1-(5-phospho-beta-D-ribosyl)imidazole-4-carboxamide + L-glutamine = D-erythro-1-(imidazol-4-yl)glycerol 3-phosphate + 5-amino-1-(5-phospho-beta-D-ribosyl)imidazole-4-carboxamide + L-glutamate + H(+) [RHEA:24793]
Step 5 of 9: imidazole glycerol-phosphate synthase (EC 4.3.2.10); glutaminase (EC 3.5.1.2). Genes: hisH1 (CLPUN_37600, A0A1S8TB30)
  5-[(5-phospho-1-deoxy-D-ribulos-1-ylimino)methylamino]-1-(5-phospho-beta-D-ribosyl)imidazole-4-carboxamide + L-glutamine = D-erythro-1-(imidazol-4-yl)glycerol 3-phosphate + 5-amino-1-(5-phospho-beta-D-ribosyl)imidazole-4-carboxamide + L-glutamate + H(+) [RHEA:24793]
  L-glutamine + H2O = L-glutamate + NH4(+) [RHEA:15889]
Step 6 of 9: imidazoleglycerol-phosphate dehydratase (EC 4.2.1.19). Genes: hisB (CLPUN_37590, A0A1S8TAK4)
  D-erythro-1-(imidazol-4-yl)glycerol 3-phosphate = 3-(imidazol-4-yl)-2-oxopropyl phosphate + H2O [RHEA:11040]
Step 7 of 9: histidinol-phosphate transaminase (EC 2.6.1.9). Genes: hisC_3 (CLPUN_38810, A0A1S8T9U9), hisC_1 (CLPUN_22060, A0A1S8TIX3)
  L-histidinol phosphate + 2-oxoglutarate = 3-(imidazol-4-yl)-2-oxopropyl phosphate + L-glutamate [RHEA:23744]
Step 8 of 9: histidinol-phosphatase (EC 3.1.3.15). Genes: hisK_2 (CLPUN_44110, A0A1S8T791), hisK_1 (CLPUN_00730, A0A1S8TXU7)
  L-histidinol phosphate + H2O = L-histidinol + phosphate [RHEA:14465]
Step 9 of 9: histidinol dehydrogenase (EC 1.1.1.23). Genes: hisD (CLPUN_37570, A0A1S8TAC6)
  L-histidinol + 2 NAD(+) + H2O = L-histidine + 2 NADH + 3 H(+) [RHEA:20641]

Not placed at a step:
Other members. Genes: hisZ (CLPUN_37550, A0A1S8TA15)
